Acetyl-CoA biosynthesis in Veillonella denticariosi JCM 15641

Class: Metabolic intermediate biosynthesis. Proteins placed by automatic annotation (unreviewed entries).

Sub-pathway: acetyl-CoA from acetate
Step 1 of 2: acetate kinase (EC 2.7.2.1). Genes: ackA (VEHSUH05_08545, A0A2S7Z842)
  acetate + ATP = acetyl phosphate + ADP [RHEA:11352]
